Organism: Maribacter litoralis. Proteins placed by automatic annotation (unreviewed entries).

Member: tRNA-guanosine(34) preQ1 transglycosylase (EC 2.4.2.29). Genes: tgt (MARI151_50269, A0A653UUY3)
  7-aminomethyl-7-carbaguanine + guanosine(34) in tRNA = 7-aminomethyl-7-carbaguanosine(34) in tRNA + guanine [RHEA:24104]
Member: S-adenosylmethionine:tRNA ribosyltransferase-isomerase (EC 2.4.99.17). Genes: queA (MARI151_10668, A0A653NGM5)
  7-aminomethyl-7-carbaguanosine(34) in tRNA + S-adenosyl-L-methionine = epoxyqueuosine(34) in tRNA + adenine + L-methionine + 2 H(+) [RHEA:32155]
Member: epoxyqueuosine reductase (EC 1.17.99.6). Genes: queG (MARI151_30424, A0A653SVF2)
  epoxyqueuosine(34) in tRNA + AH2 = queuosine(34) in tRNA + A + H2O [RHEA:32159]

Pathway: tRNA-queuosine biosynthesis (trna modification) in Maribacter litoralis.
